Pathway: Aminobenzoate degradation - Euzebya pacifica
KEGG pathway euz00627
Organism: Euzebya pacifica (Prokaryotes > Bacteria > Actinomycetota > Euzebya)
Genes are placed on KEGG's reference pathway by orthology. The organism may not use every step.
Class: Metabolism > Xenobiotics biodegradation and metabolism

Reactions
* Anthranilate => Anthraniloyl-CoA. ATP + Anthranilate + CoA <=> AMP + Diphosphate + Anthraniloyl-CoA (R00982, EC 6.2.1.32). Catalysed by 2-aminobenzoate-CoA ligase: DVS28_a0081.
* Anthraniloyl-CoA => 2-Amino-5-oxocyclohex-1-enecarbonyl-CoA. Anthraniloyl-CoA + Oxygen + 2 NADH + 2 H+ <=> 2-Amino-5-oxocyclohex-1-enecarbonyl-CoA + H2O + 2 NAD+ (R03998, EC 1.14.13.40). Catalysed by anthraniloyl-CoA monooxygenase: DVS28_a0076.
* Anthraniloyl-CoA => 2-Amino-5-oxocyclohex-1-enecarbonyl-CoA. Anthraniloyl-CoA + Oxygen + 2 NADPH + 2 H+ <=> 2-Amino-5-oxocyclohex-1-enecarbonyl-CoA + H2O + 2 NADP+ (R03999, EC 1.14.13.40). Catalysed by anthraniloyl-CoA monooxygenase: DVS28_a0076.
* Benzoyl phosphate => Benzoate. Benzoyl phosphate + H2O <=> Benzoate + Orthophosphate (R01421, EC 3.6.1.7). Catalysed by acylphosphatase: DVS28_a4870.
* Crotonoyl-CoA => (S)-3-Hydroxybutanoyl-CoA. (S)-3-Hydroxybutanoyl-CoA <=> Crotonoyl-CoA + H2O (R03026, EC 4.2.1.17). Catalysed by enoyl-CoA hydratase: DVS28_a0738.
* Benzonitrile => Benzoate. Benzonitrile + 2 H2O <=> Benzoate + Ammonia (R05591, EC 3.5.5.1). Catalysed by nitrilase: DVS28_a4153.
* Benzamide => Benzoate. Benzamide + H2O <=> Benzoate + Ammonia (R05590, EC 3.5.1.4). Catalysed by amidase: DVS28_a1321, DVS28_a2828.
